Minicystis-rosea (paromita98/RECONSTRUCTION-OF-GENOME-SCALE-METABOLIC-MODEL): glucosinolate biosynthesis from phenylalanine
Organism: Minicystis rosea
7 reactions and 4 genes.

reaction | equation | compartment | EC | gene rule | PMID
rxn00566_c0: L-Cysteine hydrogen-sulfide-lyase (deaminating; pyruvate-forming) | H2O + L-Cysteine -> Pyruvate + H+ + NH3 + H2S | cytosol | 4.4.1.1, 4.2.1.15 | NZ_CP016211_1_13110955_13112073 or NZ_CP016211_1_5854424_5853300 or NZ_CP016211_1_9804865_9805869 | -
rxn01735_c0: L-Cystine L-Cysteine-lyase (deaminating) | H2O + L-Cystine <-> Pyruvate + NH3 + Thiocysteine | cytosol | 4.4.1.1, 4.2.1.15 | NZ_CP016211_1_13110955_13112073 or NZ_CP016211_1_5854424_5853300 or NZ_CP016211_1_9804865_9805869 | -
rxn00950_c0: Cystathionine L-homocysteine-lyase (deaminating) | H2O + Cystathionine -> Pyruvate + NH3 + Homocysteine | cytosol | 4.4.1.13, 4.4.1.6, 4.4.1.8 | NZ_CP016211_1_13110910_13112079 | -
rxn03379_c0: Selenocystathionine L-homocysteine-lyase (deaminating) | H2O + Selenocystathionine -> Pyruvate + NH3 + Selenohomocysteine | cytosol | 4.4.1.13, 4.4.1.6, 4.4.1.8 | NZ_CP016211_1_13110910_13112079 | -
rxn06282_c0: S-Alkyl-L-cysteine alkylthiol-lyase (deaminating) | H+ + H2O + S-Alkyl-L-cysteine -> Pyruvate + NH3 + Alkyl thiol | cytosol | 4.4.1.13, 4.4.1.6, 4.4.1.8 | NZ_CP016211_1_13110910_13112079 | -
rxn06404_c0: RS-CH2-CH(NH3+)COO- thiol-lyase (deaminating) | H+ + H2O + S-Aryl-L-cysteine -> Pyruvate + NH3 + RSH | cytosol | 4.4.1.13, 4.4.1.6, 4.4.1.8 | NZ_CP016211_1_13110910_13112079 | -
rxn15166_c0: L-cystathionine L-homocysteine-lyase (deaminating; pyruvate-forming) | H2O + (2R)-2-azaniumyl-4-{[(2R)-2-azaniumyl-2-carboxylatoethyl]sulfanyl}butanoate -> Pyruvate + NH3 + Homocysteine | cytosol | 4.4.1.13, 4.4.1.6, 4.4.1.8 | NZ_CP016211_1_13110910_13112079 | -

Genes: NZ_CP016211_1_13110955_13112073, NZ_CP016211_1_5854424_5853300, NZ_CP016211_1_9804865_9805869, NZ_CP016211_1_13110910_13112079